UDP-N-acetyl-alpha-D-glucosamine biosynthesis in Anaerotruncus colihominis

Class: Nucleotide-sugar biosynthesis. Proteins placed by automatic annotation (unreviewed entries).

Sub-pathway: UDP-N-acetyl-alpha-D-glucosamine from N-acetyl-alpha-D-glucosamine 1-phosphate
Step 1 of 1: UDP-N-acetylglucosamine diphosphorylase (EC 2.7.7.23); glucosamine-1-phosphate N-acetyltransferase (EC 2.3.1.157). Genes: glmU (B5F11_15770, A0A1Y4MGS9)
  N-acetyl-alpha-D-glucosamine 1-phosphate + UTP + H(+) = UDP-N-acetyl-alpha-D-glucosamine + diphosphate [RHEA:13509]
  alpha-D-glucosamine 1-phosphate + acetyl-CoA = N-acetyl-alpha-D-glucosamine 1-phosphate + CoA + H(+) [RHEA:13725]
